Organism: Sorghum bicolor
Source: MapMan bin assignment (PLAZA 5.0)

Methylmalonate-semialdehyde dehydrogenase (1):
LOC8075050

MapMan bin: Amino acid metabolism > degradation > branched-chain amino acid > valine
Identifier: 4.2.7.6
Parent bin: Amino acid metabolism > degradation > branched-chain amino acid
Child terms with annotated genes: Amino acid metabolism > degradation > branched-chain amino acid > valine > methylmalonate-semialdehyde dehydrogenase (1)
